Organism: Coffea canephora
Source: MapMan bin assignment (PLAZA 5.0)

Genes assigned to this bin (3):
- Cc00_g03680
- Cc00_g11880
- Cc06_g16710

MapMan bin: Protein modification > phosphorylation > TKL protein kinase superfamily > LRR-X protein kinase families > protein kinase (LRR-Xc)
Identifier: 18.4.1.10.3
Parent bin: Protein modification > phosphorylation > TKL protein kinase superfamily > LRR-X protein kinase families
